Pyridoxal 5'-phosphate salvage in Melopsittacus undulatus

Class: Cofactor metabolism. Proteins placed by automatic annotation (unreviewed entries).

Sub-pathway: pyridoxal 5'-phosphate from pyridoxal
Step 1 of 1: pyridoxal kinase (EC 2.7.1.35). Genes: LOC101867880 (A0A8C6JES6)
  pyridoxal + ATP = pyridoxal 5'-phosphate + ADP + H(+) [RHEA:10224]
  pyridoxine + ATP = pyridoxine 5'-phosphate + ADP + H(+) [RHEA:25108]
  pyridoxamine + ATP = pyridoxamine 5'-phosphate + ADP + H(+) [RHEA:25104]
